Organism: Paenirhizobium naphthalenivorans. Proteins placed by automatic annotation (unreviewed entries).

Sub-pathway: XMP from xanthine
Step 1 of 1: xanthine phosphoribosyltransferase (EC 2.4.2.22); hypoxanthine phosphoribosyltransferase (EC 2.4.2.8). Genes: gpt (RNA01_40770, A0A512HNW4)
  XMP + diphosphate = xanthine + 5-phospho-alpha-D-ribose 1-diphosphate [RHEA:10800]
  GMP + diphosphate = guanine + 5-phospho-alpha-D-ribose 1-diphosphate [RHEA:25424]
  IMP + diphosphate = hypoxanthine + 5-phospho-alpha-D-ribose 1-diphosphate [RHEA:17973]

Pathway: XMP biosynthesis via salvage pathway (purine metabolism) in Paenirhizobium naphthalenivorans.
